# Lysine biosynthesis - Pseudomonas alvandae SWRI17
KEGG pathway palv00300
Organism: Pseudomonas alvandae SWRI17 (Prokaryotes > Bacteria > other Gammaproteobacteria > Pseudomonas)
Derived from the reference map by orthology, which does not show that the pathway is active here.
Class: Metabolism > Amino acid metabolism

[Lysine biosynthesis, succinyl-DAP pathway, aspartate => lysine (module M00016, complete in this genome)]
1. L-Aspartate => 4-Phospho-L-aspartate. ATP + L-Aspartate <=> ADP + 4-Phospho-L-aspartate (R00480, EC 2.7.2.4). Catalysed by aspartate kinase: KSS97_07745.
2. 4-Phospho-L-aspartate => L-Aspartate 4-semialdehyde. L-Aspartate 4-semialdehyde + Orthophosphate + NADP+ <=> 4-Phospho-L-aspartate + NADPH + H+ (R02291, EC 1.2.1.11). Catalysed by aspartate-semialdehyde dehydrogenase: KSS97_00775, asd (KSS97_19825).
3. L-Aspartate 4-semialdehyde => (2S,4S)-4-Hydroxy-2,3,4,5-tetrahydrodipicolinate. L-Aspartate 4-semialdehyde + Pyruvate <=> (2S,4S)-4-Hydroxy-2,3,4,5-tetrahydrodipicolinate + H2O (R10147, EC 4.3.3.7). Catalysed by 4-hydroxy-tetrahydrodipicolinate synthase: dapA (KSS97_21795).
4. (2S,4S)-4-Hydroxy-2,3,4,5-tetrahydrodipicolinate => 2,3,4,5-Tetrahydrodipicolinate. 2,3,4,5-Tetrahydrodipicolinate + NAD+ + H2O <=> (2S,4S)-4-Hydroxy-2,3,4,5-tetrahydrodipicolinate + NADH + H+ (R04198, EC 1.17.1.8). Catalysed by 4-hydroxy-tetrahydrodipicolinate reductase: dapB (KSS97_05030). Alternatively: 2,3,4,5-Tetrahydrodipicolinate + NADP+ + H2O <=> (2S,4S)-4-Hydroxy-2,3,4,5-tetrahydrodipicolinate + NADPH + H+ (R04199, EC 1.17.1.8). Catalysed by 4-hydroxy-tetrahydrodipicolinate reductase: dapB.
5. 2,3,4,5-Tetrahydrodipicolinate => N-Succinyl-2-L-amino-6-oxoheptanedioate. Succinyl-CoA + 2,3,4,5-Tetrahydrodipicolinate + H2O <=> CoA + N-Succinyl-2-L-amino-6-oxoheptanedioate (R04365, EC 2.3.1.117). Catalysed by 2,3,4,5-tetrahydropyridine-2,6-dicarboxylate N-succinyltransferase: dapD (KSS97_23340).
6. N-Succinyl-2-L-amino-6-oxoheptanedioate <=> N-Succinyl-LL-2,6-diaminoheptanedioate. N-Succinyl-LL-2,6-diaminoheptanedioate + 2-Oxoglutarate <=> N-Succinyl-2-L-amino-6-oxoheptanedioate + L-Glutamate (R04475, EC 2.6.1.17). Catalysed by acetylornithine/N-succinyldiaminopimelate aminotransferase: KSS97_05885; N-succinyldiaminopimelate aminotransferase: dapC (KSS97_23295).
7. N-Succinyl-LL-2,6-diaminoheptanedioate => LL-2,6-Diaminoheptanedioate. N-Succinyl-LL-2,6-diaminoheptanedioate + H2O <=> Succinate + LL-2,6-Diaminoheptanedioate (R02734, EC 3.5.1.18). Catalysed by succinyl-diaminopimelate desuccinylase: dapE (KSS97_23360).
8. LL-2,6-Diaminoheptanedioate <=> meso-2,6-Diaminoheptanedioate (R02735, EC 5.1.1.7). Catalysed by diaminopimelate epimerase: KSS97_20000, dapF (KSS97_28225).
9. meso-2,6-Diaminoheptanedioate => L-Lysine. meso-2,6-Diaminoheptanedioate <=> L-Lysine + CO2 (R00451, EC 4.1.1.20). Catalysed by diaminopimelate decarboxylase: lysA (KSS97_28220).

[Further reactions]
- 2-Oxoadipate <=> L-2-Aminoadipate. L-2-Aminoadipate + 2-Oxoglutarate <=> 2-Oxoadipate + L-Glutamate (R01939, EC 2.6.1.39). Catalysed by 2-aminoadipate transaminase: KSS97_08400.
- meso-2,6-Diaminoheptanedioate => UDP-N-acetylmuramoyl-L-alanyl-gamma-D-glutamyl-meso-2,6-diaminopimelate. ATP + UDP-N-acetylmuramoyl-L-alanyl-D-glutamate + meso-2,6-Diaminoheptanedioate <=> ADP + Orthophosphate + UDP-N-acetylmuramoyl-L-alanyl-gamma-D-glutamyl-meso-2,6-diaminopimelate (R02788, EC 6.3.2.13). Catalysed by UDP-N-acetylmuramoyl-L-alanyl-D-glutamate--2,6-diaminopimelate ligase: KSS97_06105.
- UDP-N-acetylmuramoyl-L-alanyl-gamma-D-glutamyl-meso-2,6-diaminopimelate => UDP-N-acetylmuramoyl-L-alanyl-D-glutamyl-6-carboxy-L-lysyl-D-alanyl-D-alanine. ATP + UDP-N-acetylmuramoyl-L-alanyl-gamma-D-glutamyl-meso-2,6-diaminopimelate + D-Alanyl-D-alanine <=> ADP + Orthophosphate + UDP-N-acetylmuramoyl-L-alanyl-D-glutamyl-6-carboxy-L-lysyl-D-alanyl-D-alanine (R04617, EC 6.3.2.10). Catalysed by UDP-N-acetylmuramoyl-tripeptide--D-alanyl-D-alanine ligase: KSS97_06110.
- L-Homoserine <=> L-Aspartate 4-semialdehyde. L-Homoserine + NAD+ <=> L-Aspartate 4-semialdehyde + NADH + H+ (R01773, EC 1.1.1.3). Catalysed by homoserine dehydrogenase: KSS97_23635, KSS97_25575.
- L-Homoserine <=> L-Aspartate 4-semialdehyde. L-Homoserine + NADP+ <=> L-Aspartate 4-semialdehyde + NADPH + H+ (R01775, EC 1.1.1.3). Catalysed by homoserine dehydrogenase: KSS97_23635, KSS97_25575.

[Compounds on the reference map, across all species]
Acetyl-CoA; 2-Oxoglutarate; L-Lysine; L-Aspartate; L-Homoserine; 2-Oxoadipate; L-Aspartate 4-semialdehyde; N6-(L-1,3-Dicarboxypropyl)-L-lysine; LL-2,6-Diaminoheptanedioate; meso-2,6-Diaminoheptanedioate; L-2-Aminoadipate; (R)-2-Hydroxybutane-1,2,4-tricarboxylate; 4-Phospho-L-aspartate; L-2-Amino-6-oxoheptanedioate; 2,3,4,5-Tetrahydrodipicolinate; (Z)-But-1-ene-1,2,4-tricarboxylate; L-2-Aminoadipate 6-semialdehyde; N6-Acetyl-LL-2,6-diaminoheptanedioate; N-Succinyl-LL-2,6-diaminoheptanedioate; N-Succinyl-2-L-amino-6-oxoheptanedioate; UDP-N-acetylmuramoyl-L-alanyl-gamma-D-glutamyl-meso-2,6-diaminopimelate; UDP-N-acetylmuramoyl-L-alanyl-D-glutamyl-6-carboxy-L-lysyl-D-alanyl-D-alanine; alpha-Aminoadipoyl-S-acyl enzyme; N-Acetyl-L-2-amino-6-oxopimelate; L-2-Aminoadipate adenylate; Homoisocitrate; L-Pyrrolysine; LysW-gamma-L-alpha-aminoadipate; LysW-gamma-L-alpha-aminoadipyl 6-phosphate; LysW-gamma-L-alpha-aminoadipate 6-semialdehyde; LysW-gamma-L-lysine; (2S,4S)-4-Hydroxy-2,3,4,5-tetrahydrodipicolinate; (2R,3R)-3-Methylornithine; (2R,3R)-3-Methylornithinyl-N6-lysine; (2R,3R)-3-Methylglutamyl-5-semialdehyde-N6-lysine

[Modules complete in this genome]
- Lysine biosynthesis, succinyl-DAP pathway, aspartate => lysine (M00016)

[Related pathways]
- Glycolysis / Gluconeogenesis; Citrate cycle (TCA cycle); Alanine, aspartate and glutamate metabolism; Glycine, serine and threonine metabolism; Lysine degradation; Peptidoglycan biosynthesis; Pyruvate metabolism
